Organism: Oryza brachyantha. Proteins placed by automatic annotation (unreviewed entries).

Sub-pathway: allantoate from (S)-allantoin
Step 1 of 1: allantoinase (EC 3.5.2.5). Genes: LOC102722208 (J3M2Q9)
  (S)-allantoin + H2O = allantoate + H(+) [RHEA:17029]

Pathway: (S)-allantoin degradation (nitrogen metabolism) in Oryza brachyantha.
